# Efcab5
Organism: Mus musculus (translated from human by orthology)
Identifier: A0JP43
Protein name: EF-hand calcium-binding domain-containing protein 5

Regulation collected from pathway and interaction resources:
- Ar (Androgen receptor) regulates transcription of Efcab5 [HTRIdb; PMID 20610535]
- Foxp3 (Forkhead box protein P3) regulates transcription of Efcab5 [HTRIdb; PMID 20554955]